Organism: Panicum virgatum
Source: SwitchgrassCyc enzyme list, placed on PMN pathways by enzyme name (computationally predicted pathway/genome database)

Reactions in order:
1. thiamine + ATP => H+ + thiamine diphosphate + AMP (EC 2.7.6.2)
   enzyme: thiamine pyrophosphokinase, encoded by Pavir.2KG196800, Pavir.5NG616300, Pavir.3NG134400, Pavir.3KG229900, Pavir.5KG750700, Pavir.5KG223100, Pavir.2NG258303

Genes (7): Pavir.2KG196800, Pavir.5NG616300, Pavir.3NG134400, Pavir.3KG229900, Pavir.5KG750700, Pavir.5KG223100, Pavir.2NG258303

Pathway name: thiamine salvage III

Identifier: PWY-6898
Synonyms: thiamin salvage III
Pathway class: Thiamine Diphosphate Salvage
Evidence in the reference record: computational
